Glutathione metabolism in Coprococcus hominis (ex Arizal et al. 2022)
Subsystem of 2763670.3 (emmamglass/ProbioticsAndWomensHealth), a genome-scale metabolic model of Coprococcus hominis (ex Arizal et al. 2022). It holds 3 reactions and 2 genes.
The model file names no subsystems; reactions are grouped by the subsystem or pathway that their identifiers have in BiGG, VMH, KEGG or MetaCyc, so a group may be only a fragment of its pathway.
The model names genes by KEGG entries, such as coo:CCU_02170. These are probably homologs, not this organism's own genes.

reaction | equation | compartment | EC | gene rule | PMID
Isocitrate Dehydrogenase (Nadp+) | NADP + Isocitrate => NADPH + CO2 + 2-Oxoglutarate | cytosol | 1.1.1.42 | coo:CCU_02170 | -
Cytosol Aminopeptidase | R-S-Cysteinylglycine + H2O <=> R-S-Alanine + Glycine | cytosol | 3.4.11.1, 3.4.11.2, 3.4.11.23 | coo:CCU_19300 | -
L-cysteinylglycine dipeptidase | Cys-Gly + H2O <=> L-Cysteine + Glycine | cytosol | 3.4.11.1, 3.4.11.2, 3.4.11.23 | coo:CCU_19300 | -

Genes: coo:CCU_02170, coo:CCU_19300